Organism: Granulibacter bethesdensis CGDNIH1, genome GCF_000014285.2 (Alphaproteobacteria); 5 of 6 orthologous groups of one pathway present.

- GlnA, Glutamine synthetase (COG0174; EC 6.3.1.2): GBCGDNIH1_RS16385 (WP_011631489.1, 458 aa), GBCGDNIH1_RS17280 (WP_011631664.1, 476 aa), GBCGDNIH1_RS23065 (WP_025318480.1, 435 aa)
  L-glutamate + NH4(+) + ATP = L-glutamine + ADP + phosphate + H(+)
- GltB1, Glutamate synthase domain 1 (COG0067; EC 1.4.1.13): GBCGDNIH1_RS15960 (WP_025318330.1, 1509 aa), GBCGDNIH1_RS23080 (WP_238595333.1, 273 aa)
  2 L-glutamate + NADP(+) = L-glutamine + 2-oxoglutarate + NADPH + H(+)
- GltB2, Glutamate synthase domain 2 (COG0069; EC 1.4.1.13): GBCGDNIH1_RS15960 (WP_025318330.1, 1509 aa), GBCGDNIH1_RS23070 (WP_011632811.1, 448 aa)
  2 L-glutamate + NADP(+) = L-glutamine + 2-oxoglutarate + NADPH + H(+)
- GltB3, Glutamate synthase domain 3 (COG0070; EC 1.4.1.13): GBCGDNIH1_RS15960 (WP_025318330.1, 1509 aa), GBCGDNIH1_RS23075 (WP_011632812.1, 229 aa)
  2 L-glutamate + NADP(+) = L-glutamine + 2-oxoglutarate + NADPH + H(+)
- GltD, NADPH-dependent glutamate synthase small chain (COG0493; EC 1.4.1.13): GBCGDNIH1_RS15955 (WP_050748401.1, 493 aa)
  2 L-glutamate + NADP(+) = L-glutamine + 2-oxoglutarate + NADPH + H(+)
Not found in this genome: GdhA (COG0334)

Pathway or system: Glutamine biosynthesis.
